698961.3 (emmamglass/bacterialvaginosis_interactions): Fatty acid biosynthesis
Organism: Gardnerella bretellae
33 reactions and 5 genes.
The model file names no subsystems; reactions are grouped by the subsystem or pathway that their identifiers have in BiGG, VMH, KEGG or MetaCyc, so a group may be only a fragment of its pathway.
Identifiers like gva:HMPREF0424_0949 are KEGG genes, often of other species, which seem to stand in for this genome's matching genes.

1. Acyl-Coenzyme A Ligase (rxn37337_c), EC 6.2.1.3
   Palmitate + ATP + CoA → Palmitoyl-CoA + PPi + AMP + H+  (cytosol)
   Genes: gva:HMPREF0424_0949 or gva:HMPREF0424_0812 or gva:HMPREF0424_0860

2. ACCOACr (rxn38011_c), EC 6.4.1.2
   ATP + Acetyl-CoA + H2CO3 → Malonyl-CoA + ADP + Phosphate + H+  (cytosol)
   Genes: gva:HMPREF0424_1199

3. FabD (rxn30156_c), EC 2.3.1.39, 2.3.1.85, 2.3.1.86
   H+ + Malonyl-CoA + ACP ⇌ CoA + Malonyl-acyl-carrierprotein-  (cytosol)
   Genes: gva:HMPREF0424_1197

4. 3-oxoacyl-[acyl-carrier-protein] synthase (rxn31276_c), EC 2.3.1.179, 2.3.1.180, 2.3.1.41
   Myristoyl-ACP + Malonyl-acyl-carrierprotein- ⇌ 3-oxohexadecanoyl-acp + CO2 + ACP  (cytosol)
   Genes: gva:HMPREF0424_1197

5. (3R)-3-Hydroxypalmitoyl-[acyl-carrier-protein]:NADP+ oxidoreductase (rxn31257_c), EC 1.1.1.100, 2.3.1.85, 2.3.1.86
   R-3-hydroxypalmitoyl-acyl-carrierprotein- + NADP + 2 H+ ⇌ NADPH + 3-oxohexadecanoyl-acp  (cytosol)
   Genes: gva:HMPREF0424_1197

6. Acetoacetyl-[Acyl-Carrier Protein] Synthase (rxn37965_c), EC 2.3.1.179, 2.3.1.180, 2.3.1.41
   Acetyl-ACP + Malonyl-acyl-carrierprotein- ⇌ Acetoacetyl-ACP + CO2 + ACP  (cytosol)
   Genes: gva:HMPREF0424_1197

7. (3R)-3-Hydroxybutanoyl-[acyl-carrier protein]:NADP+ oxidoreductase (rxn31254_c), EC 1.1.1.100, 2.3.1.85, 2.3.1.86
   (R)-3-Hydroxybutanoyl-[acyl-carrier protein] + NADP ⇌ NADPH + Acetoacetyl-ACP  (cytosol)
   Genes: gva:HMPREF0424_1197

8. 3-Oxoacyl-[Acyl-Carrier-Protein] Synthase Homolog (rxn30096_c), EC 2.3.1.-, 2.3.1.179, 2.3.1.41
   hexadecanoyl-acp + H+ + Malonyl-acyl-carrierprotein- ⇌ 3-Oxostearoyl-[acp] + CO2 + ACP  (cytosol)
   Genes: gva:HMPREF0424_1197

9. Beta-Ketoacyl-Acp Synthetase (rxn38490_c), EC 2.3.1.179, 2.3.1.180, 2.3.1.41
   Dodecanoyl-ACP + Malonyl-acyl-carrierprotein- ⇌ CO2 + 3-oxotetradecanoyl-acp + ACP  (cytosol)
   Genes: gva:HMPREF0424_1197

10. 3-Oxo-Meristoyl-[Acyl-Carrier Protein] Reductase (rxn38492_c), EC 1.1.1.100, 2.3.1.85, 2.3.1.86
   HMA + NADP ⇌ 3-oxotetradecanoyl-acp + NADPH  (cytosol)
   Genes: gva:HMPREF0424_1197

11. 3-oxo-dodecanoyl-[acyl-carrier protein] synthase (rxn38487_c), EC 2.3.1.179, 2.3.1.180, 2.3.1.41
   Decanoyl-ACP + Malonyl-acyl-carrierprotein- ⇌ CO2 + 3-oxododecanoyl-acp + ACP  (cytosol)
   Genes: gva:HMPREF0424_1197

12. 3-Oxo-Dodecanoyl-[Acyl-Carrier Protein] Reductase (rxn38489_c), EC 1.1.1.100, 2.3.1.85, 2.3.1.86
   D-3-Hydroxydodecanoyl-[acp] + NADP ⇌ 3-oxododecanoyl-acp + NADPH  (cytosol)
   Genes: gva:HMPREF0424_1197

13. 3-oxo-decanoyl-[acyl-carrier protein] synthase (rxn38486_c), EC 2.3.1.179, 2.3.1.180, 2.3.1.41
   Octanoyl-ACP + Malonyl-acyl-carrierprotein- ⇌ 3-oxodecanoyl-acp + CO2 + ACP  (cytosol)
   Genes: gva:HMPREF0424_1197

14. (3R)-3-Hydroxydecanoyl-[acyl-carrier-protein]:NADP+ oxidoreductase (rxn31255_c), EC 1.1.1.100, 2.3.1.85, 2.3.1.86
   (R)-3-Hydroxydecanoyl-[acyl-carrier protein] + NADP ⇌ NADPH + H+ + 3-oxodecanoyl-acp  (cytosol)
   Genes: gva:HMPREF0424_1197

15. 3-oxoacyl-[acyl-carrier-protein] synthase III, beta-ketoacyl-ACP synthase III / 3-ketoacyl-acyl carrier protein synthase III (KAS III) (rxn31225_c), EC 2.3.1.179, 2.3.1.180, 2.3.1.38
   Acetyl-CoA + ACP ⇌ CoA + Acetyl-ACP  (cytosol)
   Genes: gva:HMPREF0424_1197

16. 3-oxo-hexanoyl-[acyl-carrier protein] synthase (rxn38482_c), EC 2.3.1.179, 2.3.1.180, 2.3.1.41
   Butyryl-ACP + Malonyl-acyl-carrierprotein- ⇌ 3-Oxohexanoyl-[acp] + CO2 + ACP  (cytosol)
   Genes: gva:HMPREF0424_1197

17. 3-Hydroxyhexanoyl-[Acyl-Carrier Protein] Reductase (rxn38484_c), EC 1.1.1.100, 2.3.1.85, 2.3.1.86
   NADP + D-3-Hydroxyhexanoyl-[acp] ⇌ NADPH + 3-Oxohexanoyl-[acp]  (cytosol)
   Genes: gva:HMPREF0424_1197

18. 3-oxo-octanoyl-[acyl-carrier protein] synthase (rxn38485_c), EC 2.3.1.179, 2.3.1.180, 2.3.1.41
   H+ + Hexanoyl-ACP + Malonyl-acyl-carrierprotein- ⇌ CO2 + 3-oxooctanoyl-acp + ACP  (cytosol)
   Genes: gva:HMPREF0424_1197

19. (3R)-3-Hydroxyoctanoyl-[acyl-carrier-protein]:NADP+ oxidoreductase (rxn31256_c), EC 1.1.1.100, 2.3.1.85, 2.3.1.86
   (R)-3-Hydroxyoctanoyl-[acyl-carrier protein] + NADP ⇌ 3-oxooctanoyl-acp + NADPH + H+  (cytosol)
   Genes: gva:HMPREF0424_1197

20. Trans Dodec-2-Enoyl-[Acp] Reductase (rxn25749_c), EC 1.3.1.9, 2.3.1.86
   Dodecanoyl-ACP + NAD ⇌ (2E)-Dodecenoyl-[acp] + NADH + 2 H+  (cytosol)
   Genes: gva:HMPREF0424_1197

21. Fatty-Acid Synthase (rxn31325_c), EC 2.3.1.85, 2.3.1.86, 4.2.1.58
   D-3-Hydroxydodecanoyl-[acp] ⇌ H2O + (2E)-Dodecenoyl-[acp]  (cytosol)
   Genes: gva:HMPREF0424_1197

22. 2enoyl-acp reductase (c10:0) (rxn31272_c), EC 1.3.1.9, 2.3.1.86
   Decanoyl-ACP + NAD ⇌ (2E)-Decenoyl-[acp] + NADH + 2 H+  (cytosol)
   Genes: gva:HMPREF0424_1197

23. Fatty-Acid Synthase (rxn31324_c), EC 2.3.1.85, 2.3.1.86, 4.2.1.58
   (R)-3-Hydroxydecanoyl-[acyl-carrier protein] ⇌ H2O + H+ + (2E)-Decenoyl-[acp]  (cytosol)
   Genes: gva:HMPREF0424_1197

24. Fatty-Acid Synthase (rxn31323_c), EC 2.3.1.85, 2.3.1.86, 4.2.1.58
   (R)-3-Hydroxyoctanoyl-[acyl-carrier protein] ⇌ (2E)-Octenoyl-[acp] + H2O  (cytosol)
   Genes: gva:HMPREF0424_1197

25. Trans Oct-2-Enoyl-[Acp] Reductase (rxn25746_c), EC 1.3.1.9, 2.3.1.86
   Octanoyl-ACP + NAD ⇌ NADH + H+ + (2E)-Octenoyl-[acp]  (cytosol)
   Genes: gva:HMPREF0424_1197

26. Fatty-Acid Synthase (rxn31326_c), EC 2.3.1.85, 2.3.1.86, 4.2.1.59
   HMA ⇌ (2E)-Tetradecenoyl-[acp] + H2O  (cytosol)
   Genes: gva:HMPREF0424_1197

27. C-acyltransferase(decarboxylating, oxoacyl- and enoyl-reducing) (rxn31275_c), EC 1.3.1.9, 2.3.1.86
   NAD + Myristoyl-ACP ⇌ NADH + 2 H+ + (2E)-Tetradecenoyl-[acp]  (cytosol)
   Genes: gva:HMPREF0424_1197

28. 2enoyl-acp reductase (c16:0) (rxn31277_c), EC 1.3.1.9, 2.3.1.86
   NAD + hexadecanoyl-acp ⇌ (2E)-Hexadecenoyl-[acp] + NADH + H+  (cytosol)
   Genes: gva:HMPREF0424_1197

29. Fatty-Acid Synthase (rxn31327_c), EC 2.3.1.85, 2.3.1.86, 4.2.1.61
   2 H+ + R-3-hydroxypalmitoyl-acyl-carrierprotein- ⇌ H2O + (2E)-Hexadecenoyl-[acp]  (cytosol)
   Genes: gva:HMPREF0424_1197

30. Trans Hex-2-Enoyl-[Acp]-Reductase (rxn25745_c), EC 1.3.1.9, 2.3.1.86
   Hexanoyl-ACP + NAD ⇌ (2E)-Hexenoyl-[acp] + NADH + H+  (cytosol)
   Genes: gva:HMPREF0424_1197

31. Fatty-Acid Synthase (rxn31322_c), EC 2.3.1.85, 2.3.1.86, 4.2.1.58
   D-3-Hydroxyhexanoyl-[acp] ⇌ H2O + (2E)-Hexenoyl-[acp]  (cytosol)
   Genes: gva:HMPREF0424_1197

32. 2enoyl-acp reductase (c4:0) (rxn31253_c), EC 1.3.1.9, 2.3.1.86
   Butyryl-ACP + NAD ⇌ But-2-enoyl-[acyl-carrier protein] + NADH + 2 H+  (cytosol)
   Genes: gva:HMPREF0424_1197

33. Crotonoyl-[Acyl-Carrier-Protein] Hydratase (rxn31321_c), EC 4.2.1.58
   (R)-3-Hydroxybutanoyl-[acyl-carrier protein] ⇌ H2O + But-2-enoyl-[acyl-carrier protein]  (cytosol)
   Genes: gva:HMPREF0424_1197

Genes: gva:HMPREF0424_0949, gva:HMPREF0424_0812, gva:HMPREF0424_0860, gva:HMPREF0424_1199, gva:HMPREF0424_1197